Pathway: Dioxin degradation - Leuconostoc sp. C2
KEGG pathway lec00621
Organism: Leuconostoc sp. C2 (Prokaryotes > Bacteria > Bacilli > Leuconostoc)
Derived from the reference map by orthology, which does not show that the pathway is active here.
Class: Metabolism > Xenobiotics biodegradation and metabolism

Reactions:
* 2-Hydroxy-2,4-pentadienoate => 4-Hydroxy-2-oxopentanoate. 2-Hydroxy-2,4-pentadienoate + H2O <=> 4-Hydroxy-2-oxopentanoate (R02601, EC 4.2.1.80). Catalysed by 2-keto-4-pentenoate hydratase: 2-oxo-hept-3-ene-1 (LGMK_00670).
* 2-Hydroxymuconate <=> gamma-Oxalocrotonate (R03966, EC 5.3.2.6). Catalysed by 4-oxalocrotonate tautomerase: LGMK_03100.
